Organism: Maricaulis maris MCS10. Proteins placed by automatic annotation (unreviewed entries).

Member: dTDP-4-dehydrorhamnose 3,5-epimerase (EC 5.1.3.13). Genes: Mmar10_2457 (Q0ALU4)
  dTDP-4-dehydro-6-deoxy-alpha-D-glucose = dTDP-4-dehydro-beta-L-rhamnose [RHEA:16969]
Member: dTDP-4-dehydrorhamnose reductase (EC 1.1.1.133). Genes: Mmar10_2455 (Q0ALU6)
  dTDP-beta-L-rhamnose + NADP(+) = dTDP-4-dehydro-beta-L-rhamnose + NADPH + H(+) [RHEA:21796]

Pathway: dTDP-L-rhamnose biosynthesis (carbohydrate biosynthesis) in Maricaulis maris MCS10.
